MapMan bin: Lipid metabolism > fatty acid biosynthesis > endoplasmic reticulum-localized fatty acid elongase (FAE) system > very long chain fatty acid elongation
Species: Carica papaya
Database: MapMan bin assignment (PLAZA 5.0)
Identifier: 5.1.6.2
Parent bin: Lipid metabolism > fatty acid biosynthesis > endoplasmic reticulum-localized fatty acid elongase (FAE) system
Child terms with annotated genes: Lipid metabolism > fatty acid biosynthesis > endoplasmic reticulum-localized fatty acid elongase (FAE) system > very long chain fatty acid elongation > catalytic protein (CER2) (1)

Lipid metabolism > fatty acid biosynthesis > endoplasmic reticulum-localized fatty acid elongase (FAE) system > very long chain fatty acid elongation > catalytic protein (CER2) (1):
Cpa.g.sc83.44
